RNA polymerase in Pseudodesulfovibrio aespoeensis Aspo-2

Genome GCF_000176915.2 (Thermodesulfobacteriota); 8 of 16 orthologous groups present.

- RpoA, DNA-directed RNA polymerase, alpha subunit/40 kD subunit (COG0202): DAES_RS11240 (WP_013515146.1, 346 aa)
- RpoB, DNA-directed RNA polymerase, beta subunit/140 kD subunit (COG0085): DAES_RS11390 (WP_013515178.1, 1367 aa)
- RpoC, DNA-directed RNA polymerase, beta' subunit/160 kD subunit (COG0086): DAES_RS11385 (WP_013515177.1, 1382 aa)
- RpoD, DNA-directed RNA polymerase, sigma subunit (sigma70/sigma32) (COG0568): DAES_RS07565 (WP_013514445.1, 581 aa), DAES_RS15705 (WP_013516026.1, 397 aa)
- RpoE, DNA-directed RNA polymerase specialized sigma subunit, sigma24 family (COG1595): DAES_RS02640 (WP_013513491.1, 185 aa), DAES_RS04175 (WP_013513787.1, 199 aa), DAES_RS05555 (WP_157864813.1, 201 aa), DAES_RS07975 (WP_013514525.1, 194 aa), DAES_RS14400 (WP_013515769.1, 201 aa)
- RpoN, DNA-directed RNA polymerase specialized sigma subunit, sigma54 homolog (COG1508): DAES_RS07425 (WP_013514416.1, 468 aa)
- RpoZ, DNA-directed RNA polymerase, subunit K/omega (COG1758): DAES_RS06905 (WP_013514315.1, 78 aa)
- FliA, DNA-directed RNA polymerase specialized sigma subunit (COG1191): DAES_RS06860 (WP_013514306.1, 261 aa)
Not found in this genome: RpoE (COG3343), RpoEps (COG5503), RpoF (COG1460), RPB5 (COG2012), RPB7 (COG1095), RPB9 (COG1594), RPB11 (COG1761), RPC10 (COG1996)
